# Quorum sensing - Treponema rectale
KEGG pathway trc02024
Organism: Treponema rectale (Prokaryotes > Bacteria > Spirochaetota > Treponema)
Derived from the reference map by orthology, which does not show that the pathway is active here.
Class: Cellular Processes > Cellular community - prokaryotes

Interactions and regulation (reference wiring, genes placed by orthology):
* Oxygen activates DYE49_01175 [ciaH].
* DYE49_12080 [luxS] is linked to R-THMF (relation type not given).

Genes:
* DYE49_12080: S-ribosylhomocysteine lyase [K07173; EC 4.4.1.21]
* DYE49_02260: glycosyltransferase [K12990; EC 2.4.1.-]
* DYE49_01980: long-chain fatty acid--CoA ligase [K01897; EC 6.2.1.3]
* DYE49_10795: long-chain fatty acid--CoA ligase [K01897; EC 6.2.1.3]
* DYE49_10955: winged helix-turn-helix transcriptional regulator [K01897; EC 6.2.1.3]
* DYE49_01175: sensor histidine kinase [K14982; EC 2.7.13.3]
* DYE49_11710: hypothetical protein [K15580]
* DYE49_11825: peptide ABC transporter substrate-binding protein [K15580]
* DYE49_11845: ABC transporter permease [K15581]
* DYE49_12240: ABC transporter permease [K15581]
* DYE49_11840: ABC transporter permease [K15582]
* DYE49_12245: ABC transporter permease [K15582]
* DYE49_11835: ABC transporter ATP-binding protein [K15583]
* DYE49_12250: ABC transporter ATP-binding protein [K15583]
* DYE49_11830: ABC transporter ATP-binding protein [K10823]
* DYE49_12255: ABC transporter ATP-binding protein [K10823]
* DYE49_10935: peptide ABC transporter substrate-binding protein [K02035]
* DYE49_04480: hypothetical protein [K12257]
* secG (DYE49_07175): preprotein translocase subunit SecG [K03075]
* secY (DYE49_03565): preprotein translocase subunit SecY [K03076]
* yajC (DYE49_11875): preprotein translocase subunit YajC [K03210]
* DYE49_06860: preprotein translocase subunit SecA [K03070; EC 7.4.2.8]
* DYE49_01355: signal recognition particle-docking protein FtsY [K03110]
* DYE49_07795: signal recognition particle-docking protein FtsY [K03110]
* DYE49_01370: signal recognition particle protein [K03106; EC 3.6.5.4]
